# Protein modification > glycosylation > N-linked glycosylation > complex N-glycan maturation > N-acetylglucosamine transferase (GnT-I)

Organism: Brassica rapa
Source: MapMan bin assignment (PLAZA 5.0)

Genes assigned to this bin (1):
- BraA06t27778Z

Identifier: 18.1.1.6.5
Parent bin: Protein modification > glycosylation > N-linked glycosylation > complex N-glycan maturation
